Organism: Pectinatus cerevisiiphilus. Proteins placed by automatic annotation (unreviewed entries).

Sub-pathway: S-adenosyl-L-methionine from L-methionine
Step 1 of 1: methionine adenosyltransferase (EC 2.5.1.6). Genes: metK (EDC37_10384, A0A4R3KCU2)
  L-methionine + ATP + H2O = S-adenosyl-L-methionine + phosphate + diphosphate [RHEA:21080]

Pathway: S-adenosyl-L-methionine biosynthesis (amino-acid biosynthesis) in Pectinatus cerevisiiphilus.
